# Cobalamin transport and metabolism - Pseudomonas oryzihabitans PRS08-11306
KEGG pathway ppsl04980
Organism: Pseudomonas oryzihabitans PRS08-11306 (Prokaryotes > Bacteria > other Gammaproteobacteria > Pseudomonas)
Projected from a reference pathway through KEGG orthologs, so not all of it need apply to this organism.
Class: Organismal Systems > Digestive system

[Interactions and regulation (reference wiring, genes placed by orthology)]
- BJP27_18785 [MMAB] activates Cob(II)alamin by binding.

[Genes]
- BJP27_18785: ATP:cob(I)alamin adenosyltransferase [K00798; EC 2.5.1.17]
- BJP27_02485: methionine synthase [K00548; EC 2.1.1.13]
